# Protein biosynthesis > mRNA quality control > Exon Junction complex (EJC) > peripheral components > component PININ

Organism: Spirodela polyrhiza
Source: MapMan bin assignment (PLAZA 5.0)

Genes assigned to this bin (2):
- Spipo15G0017500
- Spipo15G0017600

Identifier: 17.3.1.2.5
Parent bin: Protein biosynthesis > mRNA quality control > Exon Junction complex (EJC) > peripheral components
